Glycogen biosynthesis in Chondromyces apiculatus DSM 436

Class: Glycan biosynthesis. Proteins placed by automatic annotation (unreviewed entries).

Member: glucose-1-phosphate adenylyltransferase (EC 2.7.7.27). Genes: glgC (CAP_0661, A0A017TE34)
  alpha-D-glucose 1-phosphate + ATP + H(+) = ADP-alpha-D-glucose + diphosphate [RHEA:12120]
Member: starch synthase (EC 2.4.1.21). Genes: glgA (CAP_8953, A0A017SV62), glgA (CAP_5051, A0A017T564)
  [(1->4)-alpha-D-glucosyl](n) + ADP-alpha-D-glucose = [(1->4)-alpha-D-glucosyl](n+1) + ADP + H(+) [RHEA:18189]
Other members. Genes: glgB (CAP_8737, A0A017SWX7), glgB (CAP_0086, A0A017TDF9)
